Organism: Anas platyrhynchos platyrhynchos. Proteins placed by automatic annotation (unreviewed entries).

Sub-pathway: UMP from uridine
Step 1 of 1: uridine/cytidine kinase (EC 2.7.1.48). Genes: UCK2 (A0A493TDS6)
  uridine + ATP = UMP + ADP + H(+) [RHEA:16825]
  cytidine + ATP = CMP + ADP + H(+) [RHEA:24674]
Step 1 of 1: uridine/cytidine kinase (EC 2.7.1.48). Genes: ENSAPLG00000006654.2 (U3IG86), UCK1 (A0A493T552), UCK2 (A0A493T862), UCKL1 (A0A493TD48)
  cytidine + ATP = CMP + ADP + H(+) [RHEA:24674]
  uridine + ATP = UMP + ADP + H(+) [RHEA:16825]

Sub-pathway: uracil from uridine (phosphorylase route)
Step 1 of 1: uridine phosphorylase (EC 2.4.2.3); pyrimidine-nucleoside phosphorylase (EC 2.4.2.2). Genes: UPP1 (U3IW49)
  uridine + phosphate = alpha-D-ribose 1-phosphate + uracil [RHEA:24388]
Step 1 of 1: uridine phosphorylase (EC 2.4.2.3); pyrimidine-nucleoside phosphorylase (EC 2.4.2.2). Genes: UPP2 (U3I9V7)
  uridine + phosphate = alpha-D-ribose 1-phosphate + uracil [RHEA:24388]
  2'-deoxyuridine + phosphate = 2-deoxy-alpha-D-ribose 1-phosphate + uracil [RHEA:22824]

Pathway: UMP biosynthesis via salvage pathway (pyrimidine metabolism) in Anas platyrhynchos platyrhynchos.
